L-arginine biosynthesis in Gordonia iterans

Class: Amino-acid biosynthesis. Proteins placed by automatic annotation (unreviewed entries).

Sub-pathway: N(2)-acetyl-L-ornithine from L-glutamate
Step 1 of 4: amino-acid N-acetyltransferase (EC 2.3.1.1); glutamate N-acetyltransferase (EC 2.3.1.35). Genes: argJ (C6V83_12125, A0A2S0KKL6)
  L-glutamate + acetyl-CoA = N-acetyl-L-glutamate + CoA + H(+) [RHEA:24292]
  N(2)-acetyl-L-ornithine + L-glutamate = N-acetyl-L-glutamate + L-ornithine [RHEA:15349]
Step 2 of 4: acetylglutamate kinase (EC 2.7.2.8). Genes: argB (C6V83_12120, A0A2S0KGT6)
  N-acetyl-L-glutamate + ATP = N-acetyl-L-glutamyl 5-phosphate + ADP [RHEA:14629]
Step 3 of 4: N-acetyl-gamma-glutamyl-phosphate reductase (EC 1.2.1.38). Genes: argC (C6V83_12130, A0A2S0KGU7)
  N-acetyl-L-glutamate 5-semialdehyde + phosphate + NADP(+) = N-acetyl-L-glutamyl 5-phosphate + NADPH + H(+) [RHEA:21588]
Step 4 of 4: acetylornithine transaminase (EC 2.6.1.11). Genes: argD (C6V83_12115, A0A2S0KGX9)
  N(2)-acetyl-L-ornithine + 2-oxoglutarate = N-acetyl-L-glutamate 5-semialdehyde + L-glutamate [RHEA:18049]

Sub-pathway: carbamoyl phosphate from bicarbonate
Step 1 of 1: carbamoyl-phosphate synthase (glutamine-hydrolyzing) (EC 6.3.5.5). Genes: carA (C6V83_10320, A0A2S0KFZ9)
  hydrogencarbonate + L-glutamine + 2 ATP + H2O = carbamoyl phosphate + L-glutamate + 2 ADP + phosphate + 2 H(+) [RHEA:18633]
  L-glutamine + H2O = L-glutamate + NH4(+) [RHEA:15889]
Step 1 of 1: carbamoyl-phosphate synthase (glutamine-hydrolyzing) (EC 6.3.5.5); carbamoyl-phosphate synthase (ammonia) (EC 6.3.4.16). Genes: carB (C6V83_10325, A0A2S0KG23)
  hydrogencarbonate + L-glutamine + 2 ATP + H2O = carbamoyl phosphate + L-glutamate + 2 ADP + phosphate + 2 H(+) [RHEA:18633]
  hydrogencarbonate + NH4(+) + 2 ATP = carbamoyl phosphate + 2 ADP + phosphate + 2 H(+) [RHEA:18029]

Sub-pathway: L-arginine from L-ornithine and carbamoyl phosphate
Step 2 of 3: argininosuccinate synthase (EC 6.3.4.5). Genes: argG (C6V83_01270, A0A2S0KBQ4)
  L-citrulline + L-aspartate + ATP = 2-(N(omega)-L-arginino)succinate + AMP + diphosphate + H(+) [RHEA:10932]
Step 3 of 3: argininosuccinate lyase (EC 4.3.2.1). Genes: argH (C6V83_12095, A0A2S0KKK4)
  2-(N(omega)-L-arginino)succinate = fumarate + L-arginine [RHEA:24020]

Not placed at a step:
Other members. Genes: argR (C6V83_12105, A0A2S0KGT7)
